Organism: Medicago truncatula
Source: MtruncatulaCyc table of 20230103 (computationally predicted pathway/genome database)

Reactions in order:
1. a 1,2-diacyl-sn-glycerol 3-diphosphate + H2O => a phosphatidate + phosphate + H+ (EC 3.6.1.75)
   enzyme: diacylglycerol pyrophosphate phosphatase, encoded by MtrunA17_Chr1g0209121, MtrunA17_Chr1g0209141, MtrunA17_Chr3g0105961
   follows step 5
2. a 1-phosphatidyl-1D-myo-inositol 4,5-bisphosphate + H2O => a 1,2-diacyl-sn-glycerol + D-myo-inositol (1,4,5)-trisphosphate + H+ (EC 3.1.4.11)
   enzyme: 1-phosphatidylinositol-4,5-bisphosphate phosphodiesterase, encoded by MtrunA17_Chr1g0178691, MtrunA17_Chr3g0112551, MtrunA17_Chr3g0113471, MtrunA17_Chr3g0113521, MtrunA17_Chr3g0113531, MtrunA17_Chr4g0044651, MtrunA17_Chr5g0430181, MtrunA17_Chr5g0430191, MtrunA17_Chr5g0437041, MtrunA17_Chr5g0437051, MtrunA17_Chr5g0437061, MtrunA17_Chr5g0437081, MtrunA17_Chr7g0219811
3. ATP + a 1,2-diacyl-sn-glycerol => H+ + a phosphatidate + ADP (EC 2.7.1.107)
   enzyme: diacylglycerol kinase, encoded by MtrunA17_Chr2g0305591, MtrunA17_Chr2g0323521, MtrunA17_Chr4g0022651, MtrunA17_Chr4g0061331, MtrunA17_Chr4g0072941, MtrunA17_Chr7g0223391, MtrunA17_Chr7g0248711, MtrunA17_Chr8g0360931, MtrunA17_Chr8g0384961
4. a phosphatidylcholine + H2O => a phosphatidate + choline + H+ (EC 3.1.4.4)
   enzyme: phosphatidylcholine cholineesterase, encoded by MtrunA17_Chr1g0192401, MtrunA17_Chr2g0295411, MtrunA17_Chr2g0330431, MtrunA17_Chr2g0333021, MtrunA17_Chr3g0124061, MtrunA17_Chr3g0136901, MtrunA17_Chr3g0137791, MtrunA17_Chr3g0137821, MtrunA17_Chr3g0143471, MtrunA17_Chr4g0003411, MtrunA17_Chr5g0398161, MtrunA17_Chr5g0398171, MtrunA17_Chr5g0406151, MtrunA17_Chr5g0406161, MtrunA17_Chr7g0246481, MtrunA17_Chr8g0341931, MtrunA17_Chr8g0350951, MtrunA17_Chr8g0380631
5. a phosphatidate + ATP <=> a 1,2-diacyl-sn-glycerol 3-diphosphate + ADP (EC 2.7.4)
   no enzyme is linked to this step in the database
   follows step 1, 3

Genes (43): MtrunA17_Chr1g0209121, MtrunA17_Chr1g0209141, MtrunA17_Chr3g0105961, MtrunA17_Chr1g0178691, MtrunA17_Chr3g0112551, MtrunA17_Chr3g0113471, MtrunA17_Chr3g0113521, MtrunA17_Chr3g0113531, MtrunA17_Chr4g0044651, MtrunA17_Chr5g0430181, MtrunA17_Chr5g0430191, MtrunA17_Chr5g0437041, MtrunA17_Chr5g0437051, MtrunA17_Chr5g0437061, MtrunA17_Chr5g0437081, MtrunA17_Chr7g0219811, MtrunA17_Chr2g0305591, MtrunA17_Chr2g0323521, MtrunA17_Chr4g0022651, MtrunA17_Chr4g0061331, MtrunA17_Chr4g0072941, MtrunA17_Chr7g0223391, MtrunA17_Chr7g0248711, MtrunA17_Chr8g0360931, MtrunA17_Chr8g0384961, MtrunA17_Chr1g0192401, MtrunA17_Chr2g0295411, MtrunA17_Chr2g0330431, MtrunA17_Chr2g0333021, MtrunA17_Chr3g0124061, MtrunA17_Chr3g0136901, MtrunA17_Chr3g0137791, MtrunA17_Chr3g0137821, MtrunA17_Chr3g0143471, MtrunA17_Chr4g0003411, MtrunA17_Chr5g0398161, MtrunA17_Chr5g0398171, MtrunA17_Chr5g0406151, MtrunA17_Chr5g0406161, MtrunA17_Chr7g0246481, MtrunA17_Chr8g0341931, MtrunA17_Chr8g0350951, MtrunA17_Chr8g0380631

Pathway name: phosphatidate metabolism, as a signaling molecule

Identifier: PWY-7039
Synonyms: PA metabolism
Pathway class: Phospholipid Biosynthesis
Evidence in the reference record: computational

Summary (from the reference record of this pathway):
Phosphatidate (PA) is an intermediate in structural lipid biosynthesis (see phospholipid biosynthesis II and triacylglycerol biosynthesis). PA has also emerged as an important second messenger in plants as it was known for animals. In plants, PA is rapidly and transiently generated in response to a number of biotic (pathogens) and abiotic (such as cold and salt stress) stimulates (reviewed in [PMID 16023886]). Using a so-called differential labeling method, it was shown that there are two pathways, the phospholipase C and diacylglycerol kinase pathway (PLC pathway), and the phospholipase D pathway (PLD pathway), that generate PA as a signaling molecule in response to environmental signals (reviewed in [PMID 19394438]). In the PLC pathway, phosphatidylinositol-4,5-bisphosphate, derived from phosphatidylinositol, is converted to diacylglycerol which is rapidly phosphorylated to PA. In the PLD pathway, PA is directly formed from structural lipid phosphatidylcholine. The two pathways are differentially activated in response to different stimulates [PMID 16023886]. Once formed, PA can be further converted to diacylglycerol pyrophosphate (DGPP) by PA kinase (reviewed in [PMID 16469533]). This is a possible mechanism in PA attenuation. Interestingly, mammals do not seem to have PA kinase activity.
